# Jcr4S00009.60 targets (part 1 of 3)

Organism: Jatropha curcas
Source: PlantRegMap
Method: promoter scan with the factor's binding motif, no further support

Genes with the motif in their promoter (5550):
Jcr4S00002.130, Jcr4S00002.170, Jcr4S00002.230, Jcr4S00002.240, Jcr4S00002.290, Jcr4S00002.300, Jcr4S00002.310, Jcr4S00002.340, Jcr4S00002.80, Jcr4S00003.120, Jcr4S00003.180, Jcr4S00003.190, Jcr4S00003.210, Jcr4S00003.220, Jcr4S00003.230, Jcr4S00003.250, Jcr4S00003.280, Jcr4S00003.330, Jcr4S00003.340, Jcr4S00003.80, Jcr4S00004.140, Jcr4S00004.230, Jcr4S00004.40, Jcr4S00005.110, Jcr4S00005.120,
Jcr4S00005.180, Jcr4S00005.310, Jcr4S00006.200, Jcr4S00006.280, Jcr4S00006.30, Jcr4S00007.170, Jcr4S00007.250, Jcr4S00007.260, Jcr4S00007.280, Jcr4S00007.310, Jcr4S00007.330, Jcr4S00007.420, Jcr4S00007.90, Jcr4S00008.110, Jcr4S00008.180, Jcr4S00008.300, Jcr4S00008.420, Jcr4S00008.440, Jcr4S00008.80, Jcr4S00009.120, Jcr4S00011.10, Jcr4S00011.110, Jcr4S00011.120, Jcr4S00011.220, Jcr4S00012.50,
Jcr4S00013.150, Jcr4S00013.210, Jcr4S00014.110, Jcr4S00014.40, Jcr4S00017.180, Jcr4S00017.190, Jcr4S00017.220, Jcr4S00019.60, Jcr4S00019.70, Jcr4S00020.10, Jcr4S00021.140, Jcr4S00021.220, Jcr4S00021.330, Jcr4S00021.350, Jcr4S00021.40, Jcr4S00022.210, Jcr4S00024.150, Jcr4S00024.20, Jcr4S00025.190, Jcr4S00025.220, Jcr4S00025.90, Jcr4S00027.130, Jcr4S00027.160, Jcr4S00027.20, Jcr4S00027.210,
Jcr4S00028.100, Jcr4S00028.190, Jcr4S00028.40, Jcr4S00030.120, Jcr4S00030.130, Jcr4S00030.190, Jcr4S00030.40, Jcr4S00030.90, Jcr4S00031.100, Jcr4S00031.110, Jcr4S00031.130, Jcr4S00031.160, Jcr4S00032.20, Jcr4S00032.50, Jcr4S00033.120, Jcr4S00033.150, Jcr4S00033.190, Jcr4S00033.50, Jcr4S00034.110, Jcr4S00034.130, Jcr4S00034.140, Jcr4S00034.180, Jcr4S00035.140, Jcr4S00036.20, Jcr4S00036.240,
Jcr4S00036.60, Jcr4S00037.100, Jcr4S00037.120, Jcr4S00037.300, Jcr4S00037.40, Jcr4S00037.50, Jcr4S00038.110, Jcr4S00038.140, Jcr4S00038.160, Jcr4S00038.180, Jcr4S00039.120, Jcr4S00039.50, Jcr4S00039.90, Jcr4S00040.10, Jcr4S00040.60, Jcr4S00040.80, Jcr4S00042.30, Jcr4S00043.120, Jcr4S00043.140, Jcr4S00044.60, Jcr4S00045.190, Jcr4S00045.20, Jcr4S00046.110, Jcr4S00047.100, Jcr4S00047.50,
Jcr4S00049.100, Jcr4S00049.190, Jcr4S00049.80, Jcr4S00050.100, Jcr4S00050.70, Jcr4S00051.10, Jcr4S00051.120, Jcr4S00051.140, Jcr4S00051.50, Jcr4S00051.70, Jcr4S00053.10, Jcr4S00055.30, Jcr4S00055.90, Jcr4S00057.10, Jcr4S00057.310, Jcr4S00058.10, Jcr4S00058.30, Jcr4S00059.150, Jcr4S00059.160, Jcr4S00059.170, Jcr4S00059.230, Jcr4S00059.80, Jcr4S00060.100, Jcr4S00060.70, Jcr4S00063.60,
Jcr4S00065.190, Jcr4S00066.130, Jcr4S00066.20, Jcr4S00066.30, Jcr4S00066.50, Jcr4S00066.80, Jcr4S00067.140, Jcr4S00067.180, Jcr4S00067.210, Jcr4S00070.30, Jcr4S00072.110, Jcr4S00072.130, Jcr4S00072.20, Jcr4S00072.30, Jcr4S00072.50, Jcr4S00073.110, Jcr4S00073.90, Jcr4S00074.140, Jcr4S00074.190, Jcr4S00074.60, Jcr4S00074.80, Jcr4S00075.130, Jcr4S00075.150, Jcr4S00076.10, Jcr4S00076.20,
Jcr4S00077.160, Jcr4S00077.30, Jcr4S00079.120, Jcr4S00079.130, Jcr4S00080.10, Jcr4S00080.110, Jcr4S00080.90, Jcr4S00081.60, Jcr4S00082.20, Jcr4S00083.150, Jcr4S00083.40, Jcr4S00084.20, Jcr4S00087.120, Jcr4S00090.20, Jcr4S00090.40, Jcr4S00090.80, Jcr4S00090.90, Jcr4S00091.170, Jcr4S00091.30, Jcr4S00092.20, Jcr4S00092.70, Jcr4S00092.80, Jcr4S00094.110, Jcr4S00094.30, Jcr4S00096.120,
Jcr4S00096.150, Jcr4S00096.170, Jcr4S00096.220, Jcr4S00096.230, Jcr4S00096.240, Jcr4S00097.80, Jcr4S00098.10, Jcr4S00098.130, Jcr4S00098.160, Jcr4S00098.190, Jcr4S00098.70, Jcr4S00099.60, Jcr4S00099.80, Jcr4S00100.140, Jcr4S00100.150, Jcr4S00100.220, Jcr4S00101.90, Jcr4S00103.130, Jcr4S00103.70, Jcr4S00105.10, Jcr4S00106.120, Jcr4S00106.140, Jcr4S00106.20, Jcr4S00108.230, Jcr4S00108.60,
Jcr4S00110.90, Jcr4S00112.40, Jcr4S00112.70, Jcr4S00113.160, Jcr4S00113.80, Jcr4S00114.10, Jcr4S00114.150, Jcr4S00117.170, Jcr4S00117.20, Jcr4S00117.50, Jcr4S00117.70, Jcr4S00118.60, Jcr4S00118.80, Jcr4S00122.150, Jcr4S00122.190, Jcr4S00122.200, Jcr4S00123.30, Jcr4S00124.30, Jcr4S00125.90, Jcr4S00126.10, Jcr4S00126.110, Jcr4S00126.150, Jcr4S00126.30, Jcr4S00126.60, Jcr4S00126.90,
Jcr4S00127.30, Jcr4S00128.120, Jcr4S00129.60, Jcr4S00131.140, Jcr4S00131.150, Jcr4S00131.160, Jcr4S00131.170, Jcr4S00135.110, Jcr4S00135.140, Jcr4S00135.150, Jcr4S00135.160, Jcr4S00135.180, Jcr4S00135.50, Jcr4S00137.100, Jcr4S00137.160, Jcr4S00139.160, Jcr4S00139.60, Jcr4S00141.150, Jcr4S00141.190, Jcr4S00143.30, Jcr4S00146.20, Jcr4S00146.50, Jcr4S00146.60, Jcr4S00148.20, Jcr4S00149.30,
Jcr4S00149.50, Jcr4S00150.140, Jcr4S00150.160, Jcr4S00150.170, Jcr4S00150.190, Jcr4S00151.110, Jcr4S00151.130, Jcr4S00152.50, Jcr4S00153.70, Jcr4S00154.10, Jcr4S00154.150, Jcr4S00154.30, Jcr4S00154.90, Jcr4S00155.100, Jcr4S00156.50, Jcr4S00156.60, Jcr4S00156.90, Jcr4S00157.80, Jcr4S00158.10, Jcr4S00158.270, Jcr4S00158.80, Jcr4S00159.30, Jcr4S00159.60, Jcr4S00161.120, Jcr4S00161.80,
Jcr4S00164.10, Jcr4S00164.20, Jcr4S00167.110, Jcr4S00167.130, Jcr4S00168.10, Jcr4S00168.160, Jcr4S00168.20, Jcr4S00168.200, Jcr4S00170.110, Jcr4S00170.160, Jcr4S00170.170, Jcr4S00170.200, Jcr4S00170.40, Jcr4S00171.120, Jcr4S00171.80, Jcr4S00172.150, Jcr4S00175.40, Jcr4S00175.90, Jcr4S00177.120, Jcr4S00177.140, Jcr4S00177.70, Jcr4S00182.100, Jcr4S00182.60, Jcr4S00183.10, Jcr4S00184.150,
Jcr4S00184.90, Jcr4S00186.30, Jcr4S00187.30, Jcr4S00187.40, Jcr4S00189.40, Jcr4S00190.120, Jcr4S00190.130, Jcr4S00190.60, Jcr4S00194.10, Jcr4S00194.20, Jcr4S00197.130, Jcr4S00197.50, Jcr4S00198.110, Jcr4S00198.30, Jcr4S00198.60, Jcr4S00200.90, Jcr4S00202.80, Jcr4S00205.150, Jcr4S00205.160, Jcr4S00205.40, Jcr4S00206.40, Jcr4S00206.70, Jcr4S00208.110, Jcr4S00208.220, Jcr4S00209.160,
Jcr4S00210.50, Jcr4S00211.50, Jcr4S00213.70, Jcr4S00215.110, Jcr4S00215.40, Jcr4S00215.50, Jcr4S00215.60, Jcr4S00216.10, Jcr4S00217.30, Jcr4S00218.120, Jcr4S00220.20, Jcr4S00220.40, Jcr4S00220.50, Jcr4S00221.40, Jcr4S00223.40, Jcr4S00225.90, Jcr4S00226.140, Jcr4S00226.150, Jcr4S00226.160, Jcr4S00226.20, Jcr4S00227.120, Jcr4S00228.30, Jcr4S00230.70, Jcr4S00231.70, Jcr4S00232.180,
Jcr4S00232.30, Jcr4S00232.40, Jcr4S00232.50, Jcr4S00232.80, Jcr4S00233.70, Jcr4S00238.10, Jcr4S00238.110, Jcr4S00239.60, Jcr4S00240.120, Jcr4S00240.150, Jcr4S00240.180, Jcr4S00241.130, Jcr4S00241.40, Jcr4S00243.90, Jcr4S00244.100, Jcr4S00246.20, Jcr4S00247.110, Jcr4S00247.120, Jcr4S00247.130, Jcr4S00247.50, Jcr4S00248.10, Jcr4S00248.20, Jcr4S00253.130, Jcr4S00253.140, Jcr4S00254.70,
Jcr4S00256.20, Jcr4S00256.50, Jcr4S00256.90, Jcr4S00258.50, Jcr4S00259.120, Jcr4S00260.10, Jcr4S00260.20, Jcr4S00262.80, Jcr4S00262.90, Jcr4S00263.40, Jcr4S00264.10, Jcr4S00268.30, Jcr4S00269.120, Jcr4S00269.130, Jcr4S00269.50, Jcr4S00271.50, Jcr4S00273.100, Jcr4S00273.110, Jcr4S00273.120, Jcr4S00273.140, Jcr4S00273.70, Jcr4S00275.40, Jcr4S00275.80, Jcr4S00277.30, Jcr4S00279.120,
Jcr4S00279.130, Jcr4S00279.150, Jcr4S00282.90, Jcr4S00284.100, Jcr4S00284.120, Jcr4S00284.90, Jcr4S00285.10, Jcr4S00288.70, Jcr4S00288.90, Jcr4S00290.50, Jcr4S00290.90, Jcr4S00291.120, Jcr4S00292.20, Jcr4S00294.80, Jcr4S00297.10, Jcr4S00297.70, Jcr4S00297.90, Jcr4S00299.80, Jcr4S00299.90, Jcr4S00300.150, Jcr4S00300.30, Jcr4S00303.20, Jcr4S00303.30, Jcr4S00303.60, Jcr4S00304.20,
Jcr4S00304.70, Jcr4S00306.100, Jcr4S00306.110, Jcr4S00306.30, Jcr4S00307.30, Jcr4S00307.90, Jcr4S00308.10, Jcr4S00312.100, Jcr4S00312.50, Jcr4S00312.60, Jcr4S00321.80, Jcr4S00322.20, Jcr4S00323.40, Jcr4S00326.40, Jcr4S00326.70, Jcr4S00326.80, Jcr4S00326.90, Jcr4S00327.100, Jcr4S00327.50, Jcr4S00328.130, Jcr4S00328.30, Jcr4S00329.40, Jcr4S00329.60, Jcr4S00335.90, Jcr4S00337.20,
Jcr4S00340.110, Jcr4S00340.120, Jcr4S00340.130, Jcr4S00344.20, Jcr4S00344.30, Jcr4S00344.40, Jcr4S00344.50, Jcr4S00345.10, Jcr4S00345.70, Jcr4S00345.80, Jcr4S00346.30, Jcr4S00346.70, Jcr4S00348.30, Jcr4S00351.40, Jcr4S00351.80, Jcr4S00352.100, Jcr4S00353.40, Jcr4S00353.50, Jcr4S00356.50, Jcr4S00357.10, Jcr4S00360.40, Jcr4S00360.90, Jcr4S00361.60, Jcr4S00364.70, Jcr4S00366.30,
Jcr4S00367.50, Jcr4S00367.80, Jcr4S00367.90, Jcr4S00369.20, Jcr4S00373.20, Jcr4S00374.50, Jcr4S00375.60, Jcr4S00375.70, Jcr4S00376.60, Jcr4S00377.110, Jcr4S00377.20, Jcr4S00377.60, Jcr4S00378.100, Jcr4S00378.90, Jcr4S00379.10, Jcr4S00379.100, Jcr4S00379.130, Jcr4S00381.60, Jcr4S00383.10, Jcr4S00385.110, Jcr4S00385.130, Jcr4S00386.60, Jcr4S00386.70, Jcr4S00387.130, Jcr4S00387.180,
Jcr4S00387.30, Jcr4S00388.20, Jcr4S00390.30, Jcr4S00391.80, Jcr4S00395.120, Jcr4S00396.40, Jcr4S00397.50, Jcr4S00398.40, Jcr4S00401.110, Jcr4S00401.40, Jcr4S00401.50, Jcr4S00402.20, Jcr4S00402.50, Jcr4S00402.60, Jcr4S00404.100, Jcr4S00408.10, Jcr4S00408.20, Jcr4S00408.90, Jcr4S00409.110, Jcr4S00409.140, Jcr4S00409.150, Jcr4S00409.60, Jcr4S00409.80, Jcr4S00409.90, Jcr4S00411.10,
Jcr4S00415.40, Jcr4S00418.50, Jcr4S00418.70, Jcr4S00418.80, Jcr4S00420.10, Jcr4S00421.40, Jcr4S00424.90, Jcr4S00428.50, Jcr4S00430.20, Jcr4S00431.20, Jcr4S00431.30, Jcr4S00431.50, Jcr4S00432.30, Jcr4S00432.40, Jcr4S00432.50, Jcr4S00433.100, Jcr4S00435.20, Jcr4S00435.60, Jcr4S00435.80, Jcr4S00441.10, Jcr4S00441.60, Jcr4S00445.10, Jcr4S00445.80, Jcr4S00446.10, Jcr4S00447.10,
Jcr4S00447.20, Jcr4S00447.60, Jcr4S00448.10, Jcr4S00449.20, Jcr4S00449.60, Jcr4S00456.10, Jcr4S00456.150, Jcr4S00456.80, Jcr4S00458.180, Jcr4S00458.70, Jcr4S00460.30, Jcr4S00460.40, Jcr4S00461.40, Jcr4S00461.60, Jcr4S00462.40, Jcr4S00463.30, Jcr4S00463.40, Jcr4S00464.40, Jcr4S00464.70, Jcr4S00466.120, Jcr4S00467.90, Jcr4S00470.80, Jcr4S00472.140, Jcr4S00472.80, Jcr4S00472.90,
Jcr4S00474.30, Jcr4S00476.10, Jcr4S00476.80, Jcr4S00478.50, Jcr4S00480.60, Jcr4S00481.60, Jcr4S00481.70, Jcr4S00484.10, Jcr4S00484.50, Jcr4S00488.40, Jcr4S00489.100, Jcr4S00489.40, Jcr4S00491.20, Jcr4S00491.30, Jcr4S00493.20, Jcr4S00496.20, Jcr4S00496.50, Jcr4S00497.10, Jcr4S00497.150, Jcr4S00497.40, Jcr4S00500.10, Jcr4S00502.100, Jcr4S00502.90, Jcr4S00504.140, Jcr4S00504.170,
Jcr4S00505.10, Jcr4S00505.50, Jcr4S00510.80, Jcr4S00512.50, Jcr4S00512.70, Jcr4S00513.70, Jcr4S00514.130, Jcr4S00514.150, Jcr4S00514.40, Jcr4S00520.50, Jcr4S00521.10, Jcr4S00524.100, Jcr4S00524.140, Jcr4S00524.90, Jcr4S00525.20, Jcr4S00528.110, Jcr4S00528.30, Jcr4S00528.40, Jcr4S00529.100, Jcr4S00529.40, Jcr4S00531.10, Jcr4S00533.10, Jcr4S00534.100, Jcr4S00534.40, Jcr4S00535.10,
Jcr4S00535.70, Jcr4S00535.90, Jcr4S00537.60, Jcr4S00538.70, Jcr4S00539.50, Jcr4S00542.100, Jcr4S00544.10, Jcr4S00544.40, Jcr4S00545.30, Jcr4S00546.20, Jcr4S00547.10, Jcr4S00552.130, Jcr4S00552.50, Jcr4S00555.50, Jcr4S00562.20, Jcr4S00563.90, Jcr4S00566.90, Jcr4S00570.90, Jcr4S00573.40, Jcr4S00574.40, Jcr4S00574.60, Jcr4S00574.80, Jcr4S00575.10, Jcr4S00575.20, Jcr4S00575.30,
Jcr4S00575.50, Jcr4S00575.70, Jcr4S00575.80, Jcr4S00576.100, Jcr4S00576.30, Jcr4S00576.40, Jcr4S00578.30, Jcr4S00578.90, Jcr4S00579.10, Jcr4S00579.20, Jcr4S00579.50, Jcr4S00582.120, Jcr4S00584.140, Jcr4S00584.60, Jcr4S00584.70, Jcr4S00585.60, Jcr4S00586.40, Jcr4S00587.140, Jcr4S00591.100, Jcr4S00591.130, Jcr4S00591.140, Jcr4S00591.50, Jcr4S00591.90, Jcr4S00592.60, Jcr4S00593.110,
Jcr4S00593.140, Jcr4S00594.30, Jcr4S00594.60, Jcr4S00596.10, Jcr4S00599.80, Jcr4S00600.120, Jcr4S00600.40, Jcr4S00601.60, Jcr4S00602.20, Jcr4S00602.60, Jcr4S00603.10, Jcr4S00603.30, Jcr4S00603.90, Jcr4S00604.20, Jcr4S00604.40, Jcr4S00605.40, Jcr4S00606.40, Jcr4S00608.80, Jcr4S00609.100, Jcr4S00610.140, Jcr4S00610.20, Jcr4S00610.40, Jcr4S00613.10, Jcr4S00615.100, Jcr4S00615.20,
Jcr4S00616.110, Jcr4S00616.40, Jcr4S00616.60, Jcr4S00616.90, Jcr4S00617.60, Jcr4S00617.90, Jcr4S00618.40, Jcr4S00619.120, Jcr4S00619.60, Jcr4S00622.50, Jcr4S00626.10, Jcr4S00628.100, Jcr4S00628.110, Jcr4S00628.120, Jcr4S00629.50, Jcr4S00631.70, Jcr4S00631.80, Jcr4S00632.10, Jcr4S00632.90, Jcr4S00635.30, Jcr4S00636.30, Jcr4S00642.40, Jcr4S00643.10, Jcr4S00645.60, Jcr4S00648.40,
Jcr4S00649.110, Jcr4S00649.80, Jcr4S00651.20, Jcr4S00651.40, Jcr4S00653.50, Jcr4S00655.100, Jcr4S00655.50, Jcr4S00655.80, Jcr4S00655.90, Jcr4S00660.40, Jcr4S00660.50, Jcr4S00661.100, Jcr4S00661.40, Jcr4S00664.60, Jcr4S00664.90, Jcr4S00665.100, Jcr4S00665.140, Jcr4S00665.80, Jcr4S00668.50, Jcr4S00669.50, Jcr4S00670.110, Jcr4S00672.120, Jcr4S00672.50, Jcr4S00672.90, Jcr4S00674.40,
Jcr4S00674.90, Jcr4S00677.20, Jcr4S00679.120, Jcr4S00679.140, Jcr4S00679.30, Jcr4S00680.10, Jcr4S00680.120, Jcr4S00685.50, Jcr4S00686.30, Jcr4S00686.60, Jcr4S00686.80, Jcr4S00686.90, Jcr4S00688.90, Jcr4S00691.20, Jcr4S00697.10, Jcr4S00699.90, Jcr4S00702.40, Jcr4S00703.10, Jcr4S00704.60, Jcr4S00706.20, Jcr4S00706.50, Jcr4S00707.80, Jcr4S00707.90, Jcr4S00709.10, Jcr4S00709.20,
Jcr4S00709.30, Jcr4S00710.10, Jcr4S00712.100, Jcr4S00713.50, Jcr4S00715.60, Jcr4S00716.10, Jcr4S00717.30, Jcr4S00717.40, Jcr4S00717.70, Jcr4S00720.20, Jcr4S00720.60, Jcr4S00721.40, Jcr4S00724.110, Jcr4S00725.30, Jcr4S00725.60, Jcr4S00729.10, Jcr4S00729.60, Jcr4S00729.70, Jcr4S00730.30, Jcr4S00730.80, Jcr4S00731.30, Jcr4S00733.20, Jcr4S00736.30, Jcr4S00737.80, Jcr4S00737.90,
Jcr4S00739.30, Jcr4S00743.10, Jcr4S00745.10, Jcr4S00745.120, Jcr4S00745.90, Jcr4S00750.40, Jcr4S00752.120, Jcr4S00752.160, Jcr4S00752.50, Jcr4S00752.60, Jcr4S00769.80, Jcr4S00770.10, Jcr4S00770.120, Jcr4S00770.130, Jcr4S00770.60, Jcr4S00770.80, Jcr4S00772.20, Jcr4S00775.20, Jcr4S00776.110, Jcr4S00776.20, Jcr4S00779.10, Jcr4S00781.60, Jcr4S00781.70, Jcr4S00782.30, Jcr4S00783.70,
Jcr4S00784.40, Jcr4S00785.110, Jcr4S00788.110, Jcr4S00788.60, Jcr4S00788.80, Jcr4S00788.90, Jcr4S00795.10, Jcr4S00797.10, Jcr4S00798.70, Jcr4S00799.10, Jcr4S00802.10, Jcr4S00803.20, Jcr4S00803.80, Jcr4S00805.80, Jcr4S00808.10, Jcr4S00809.60, Jcr4S00809.70, Jcr4S00811.100, Jcr4S00811.40, Jcr4S00811.80, Jcr4S00816.100, Jcr4S00816.30, Jcr4S00818.10, Jcr4S00818.120, Jcr4S00822.20,
Jcr4S00823.20, Jcr4S00829.20, Jcr4S00831.10, Jcr4S00835.30, Jcr4S00841.100, Jcr4S00842.10, Jcr4S00842.20, Jcr4S00843.100, Jcr4S00843.120, Jcr4S00844.20, Jcr4S00844.30, Jcr4S00844.60, Jcr4S00845.160, Jcr4S00845.70, Jcr4S00845.80, Jcr4S00851.50, Jcr4S00852.30, Jcr4S00853.60, Jcr4S00856.60, Jcr4S00858.70, Jcr4S00861.20, Jcr4S00862.20, Jcr4S00865.70, Jcr4S00866.70, Jcr4S00866.90,
Jcr4S00867.50, Jcr4S00868.20, Jcr4S00872.20, Jcr4S00872.40, Jcr4S00877.10, Jcr4S00878.10, Jcr4S00880.110, Jcr4S00880.20, Jcr4S00880.60, Jcr4S00880.80, Jcr4S00882.50, Jcr4S00885.20, Jcr4S00889.30, Jcr4S00889.80, Jcr4S00891.50, Jcr4S00891.90, Jcr4S00892.40, Jcr4S00892.60, Jcr4S00893.50, Jcr4S00894.40, Jcr4S00895.60, Jcr4S00898.30, Jcr4S00898.40, Jcr4S00898.60, Jcr4S00898.70,
Jcr4S00899.70, Jcr4S00900.40, Jcr4S00901.50, Jcr4S00904.50, Jcr4S00907.10, Jcr4S00907.20, Jcr4S00907.30, Jcr4S00907.40, Jcr4S00907.60, Jcr4S00909.100, Jcr4S00909.70, Jcr4S00910.40, Jcr4S00910.50, Jcr4S00913.40, Jcr4S00913.60, Jcr4S00914.40, Jcr4S00916.90, Jcr4S00918.40, Jcr4S00921.30, Jcr4S00922.80, Jcr4S00928.30, Jcr4S00933.10, Jcr4S00937.40, Jcr4S00937.60, Jcr4S00939.10,
Jcr4S00940.20, Jcr4S00940.30, Jcr4S00941.10, Jcr4S00944.10, Jcr4S00945.100, Jcr4S00947.10, Jcr4S00948.50, Jcr4S00953.30, Jcr4S00953.50, Jcr4S00953.70, Jcr4S00957.20, Jcr4S00960.50, Jcr4S00961.50, Jcr4S00967.30, Jcr4S00968.40, Jcr4S00969.30, Jcr4S00969.50, Jcr4S00969.60, Jcr4S00971.50, Jcr4S00975.70, Jcr4S00976.20, Jcr4S00976.40, Jcr4S00981.30, Jcr4S00982.130, Jcr4S00982.90,
Jcr4S00987.10, Jcr4S00987.20, Jcr4S00988.100, Jcr4S00991.40, Jcr4S00992.20, Jcr4S00993.80, Jcr4S00996.10, Jcr4S01000.40, Jcr4S01003.20, Jcr4S01003.40, Jcr4S01003.90, Jcr4S01004.20, Jcr4S01004.40, Jcr4S01004.50, Jcr4S01008.90, Jcr4S01016.10, Jcr4S01018.20, Jcr4S01018.80, Jcr4S01020.10, Jcr4S01023.60, Jcr4S01024.40, Jcr4S01026.30, Jcr4S01027.10, Jcr4S01028.50, Jcr4S01029.30,
Jcr4S01032.40, Jcr4S01034.20, Jcr4S01038.60, Jcr4S01048.30, Jcr4S01052.40, Jcr4S01056.20, Jcr4S01060.60, Jcr4S01062.30, Jcr4S01062.60, Jcr4S01062.80, Jcr4S01066.20, Jcr4S01070.20, Jcr4S01070.40, Jcr4S01073.40, Jcr4S01077.10, Jcr4S01077.20, Jcr4S01086.80, Jcr4S01087.60, Jcr4S01088.30, Jcr4S01095.30, Jcr4S01096.70, Jcr4S01099.60, Jcr4S01100.10, Jcr4S01100.20, Jcr4S01101.90,
Jcr4S01104.10, Jcr4S01104.60, Jcr4S01105.10, Jcr4S01105.50, Jcr4S01111.70, Jcr4S01114.20, Jcr4S01115.20, Jcr4S01116.30, Jcr4S01118.60, Jcr4S01119.30, Jcr4S01121.20, Jcr4S01124.80, Jcr4S01127.50, Jcr4S01129.20, Jcr4S01129.30, Jcr4S01136.50, Jcr4S01147.20, Jcr4S01147.30, Jcr4S01151.40, Jcr4S01151.60, Jcr4S01152.30, Jcr4S01153.10, Jcr4S01153.20, Jcr4S01153.40, Jcr4S01162.90,
Jcr4S01164.10, Jcr4S01164.60, Jcr4S01166.40, Jcr4S01167.30, Jcr4S01168.40, Jcr4S01171.60, Jcr4S01171.70, Jcr4S01173.10, Jcr4S01175.70, Jcr4S01176.60, Jcr4S01177.10, Jcr4S01177.20, Jcr4S01177.50, Jcr4S01179.50, Jcr4S01179.70, Jcr4S01180.60, Jcr4S01180.70, Jcr4S01181.50, Jcr4S01183.60, Jcr4S01183.90, Jcr4S01184.10, Jcr4S01186.50, Jcr4S01188.20, Jcr4S01188.70, Jcr4S01190.50,
Jcr4S01196.30, Jcr4S01196.50, Jcr4S01196.90, Jcr4S01201.50, Jcr4S01202.80, Jcr4S01203.20, Jcr4S01207.20, Jcr4S01208.20, Jcr4S01213.10, Jcr4S01214.30, Jcr4S01215.30, Jcr4S01217.70, Jcr4S01218.40, Jcr4S01220.20, Jcr4S01220.50, Jcr4S01221.60, Jcr4S01222.40, Jcr4S01225.50, Jcr4S01230.30, Jcr4S01230.40, Jcr4S01232.20, Jcr4S01234.40, Jcr4S01235.50, Jcr4S01237.100, Jcr4S01242.20,
Jcr4S01247.30, Jcr4S01250.30, Jcr4S01251.80, Jcr4S01254.50, Jcr4S01258.40, Jcr4S01260.30, Jcr4S01266.40, Jcr4S01266.60, Jcr4S01269.40, Jcr4S01269.70, Jcr4S01269.80, Jcr4S01270.90, Jcr4S01272.50, Jcr4S01273.50, Jcr4S01274.70, Jcr4S01274.80, Jcr4S01276.20, Jcr4S01276.90, Jcr4S01278.30, Jcr4S01279.10, Jcr4S01279.110, Jcr4S01279.70, Jcr4S01279.90, Jcr4S01280.10, Jcr4S01281.70,
Jcr4S01283.10, Jcr4S01283.30, Jcr4S01284.60, Jcr4S01285.150, Jcr4S01286.80, Jcr4S01286.90, Jcr4S01288.40, Jcr4S01288.50, Jcr4S01290.20, Jcr4S01290.70, Jcr4S01291.40, Jcr4S01291.70, Jcr4S01291.80, Jcr4S01292.10, Jcr4S01293.60, Jcr4S01297.30, Jcr4S01303.20, Jcr4S01306.10, Jcr4S01310.30, Jcr4S01310.80, Jcr4S01312.40, Jcr4S01317.20, Jcr4S01319.20, Jcr4S01322.70, Jcr4S01322.80,
Jcr4S01323.70, Jcr4S01326.30, Jcr4S01328.20, Jcr4S01329.30, Jcr4S01337.30, Jcr4S01338.30, Jcr4S01339.50, Jcr4S01340.40, Jcr4S01346.10, Jcr4S01346.40, Jcr4S01349.30, Jcr4S01350.40, Jcr4S01351.60, Jcr4S01354.30, Jcr4S01354.70, Jcr4S01359.10, Jcr4S01359.20, Jcr4S01361.50, Jcr4S01363.10, Jcr4S01369.10, Jcr4S01376.20, Jcr4S01376.40, Jcr4S01379.60, Jcr4S01381.10, Jcr4S01382.30,
Jcr4S01390.20, Jcr4S01391.10, Jcr4S01391.20, Jcr4S01392.20, Jcr4S01392.50, Jcr4S01394.40, Jcr4S01395.10, Jcr4S01398.40, Jcr4S01405.70, Jcr4S01406.50, Jcr4S01408.30, Jcr4S01414.80, Jcr4S01415.70, Jcr4S01416.130, Jcr4S01416.20, Jcr4S01416.50, Jcr4S01422.50, Jcr4S01424.10, Jcr4S01426.60, Jcr4S01427.10, Jcr4S01428.50, Jcr4S01430.50, Jcr4S01431.20, Jcr4S01433.40, Jcr4S01444.90,
Jcr4S01445.20, Jcr4S01445.50, Jcr4S01456.10, Jcr4S01462.10, Jcr4S01464.20, Jcr4S01465.30, Jcr4S01466.80, Jcr4S01470.20, Jcr4S01474.140, Jcr4S01475.50, Jcr4S01475.60, Jcr4S01480.30, Jcr4S01483.20, Jcr4S01484.20, Jcr4S01485.10, Jcr4S01490.10, Jcr4S01490.30, Jcr4S01495.10, Jcr4S01497.30, Jcr4S01500.30, Jcr4S01502.10, Jcr4S01502.20, Jcr4S01503.30, Jcr4S01503.80, Jcr4S01508.40,
Jcr4S01509.20, Jcr4S01519.50, Jcr4S01523.40, Jcr4S01523.50, Jcr4S01526.80, Jcr4S01527.10, Jcr4S01527.20, Jcr4S01529.20, Jcr4S01529.70, Jcr4S01532.10, Jcr4S01532.40, Jcr4S01533.10, Jcr4S01536.70, Jcr4S01538.10, Jcr4S01538.20, Jcr4S01538.50, Jcr4S01542.70, Jcr4S01543.10, Jcr4S01546.40, Jcr4S01547.20, Jcr4S01549.10, Jcr4S01550.70, Jcr4S01551.20, Jcr4S01554.80, Jcr4S01562.50,
Jcr4S01563.30, Jcr4S01563.50, Jcr4S01567.40, Jcr4S01568.40, Jcr4S01568.50, Jcr4S01570.20, Jcr4S01572.10, Jcr4S01580.20, Jcr4S01583.20, Jcr4S01585.20, Jcr4S01602.20, Jcr4S01610.10, Jcr4S01614.100, Jcr4S01615.40, Jcr4S01616.50, Jcr4S01619.30, Jcr4S01620.30, Jcr4S01621.70, Jcr4S01621.90, Jcr4S01622.30, Jcr4S01624.20, Jcr4S01624.50, Jcr4S01627.10, Jcr4S01627.60, Jcr4S01630.30,
Jcr4S01632.10, Jcr4S01633.10, Jcr4S01634.20, Jcr4S01635.30, Jcr4S01636.30, Jcr4S01639.10, Jcr4S01641.30, Jcr4S01642.10, Jcr4S01644.40, Jcr4S01646.30, Jcr4S01650.110, Jcr4S01650.120, Jcr4S01651.10, Jcr4S01651.90, Jcr4S01653.20, Jcr4S01653.60, Jcr4S01654.10, Jcr4S01654.20, Jcr4S01654.30, Jcr4S01654.40, Jcr4S01655.10, Jcr4S01658.20, Jcr4S01661.40, Jcr4S01663.10, Jcr4S01664.10,
Jcr4S01664.40, Jcr4S01664.70, Jcr4S01666.10, Jcr4S01666.120, Jcr4S01667.20, Jcr4S01668.20, Jcr4S01671.40, Jcr4S01672.10, Jcr4S01674.10, Jcr4S01675.20, Jcr4S01676.50, Jcr4S01679.20, Jcr4S01680.10, Jcr4S01682.20, Jcr4S01682.50, Jcr4S01687.30, Jcr4S01692.30, Jcr4S01702.30, Jcr4S01702.40, Jcr4S01704.20, Jcr4S01704.30, Jcr4S01707.10, Jcr4S01708.10, Jcr4S01709.30, Jcr4S01714.20,
Jcr4S01717.10, Jcr4S01724.50, Jcr4S01725.40, Jcr4S01730.50, Jcr4S01731.10, Jcr4S01732.10, Jcr4S01732.20, Jcr4S01732.90, Jcr4S01735.10, Jcr4S01741.20, Jcr4S01745.30, Jcr4S01749.30, Jcr4S01749.60, Jcr4S01752.120, Jcr4S01752.130, Jcr4S01752.50, Jcr4S01763.60, Jcr4S01764.50, Jcr4S01766.50, Jcr4S01769.10, Jcr4S01770.20, Jcr4S01772.10, Jcr4S01772.70, Jcr4S01773.30, Jcr4S01774.40,
Jcr4S01774.50, Jcr4S01774.60, Jcr4S01774.70, Jcr4S01777.10, Jcr4S01779.10, Jcr4S01779.20, Jcr4S01780.20, Jcr4S01788.20, Jcr4S01796.20, Jcr4S01796.50, Jcr4S01797.20, Jcr4S01797.40, Jcr4S01800.10, Jcr4S01802.10, Jcr4S01805.40, Jcr4S01808.10, Jcr4S01808.30, Jcr4S01808.40, Jcr4S01810.30, Jcr4S01811.10, Jcr4S01813.40, Jcr4S01813.50, Jcr4S01814.20, Jcr4S01816.40, Jcr4S01818.80,
Jcr4S01818.90, Jcr4S01820.10, Jcr4S01820.30, Jcr4S01820.40, Jcr4S01823.30, Jcr4S01823.40, Jcr4S01827.10, Jcr4S01829.40, Jcr4S01830.20, Jcr4S01832.10, Jcr4S01833.30, Jcr4S01840.10, Jcr4S01843.20, Jcr4S01843.30, Jcr4S01847.40, Jcr4S01850.20, Jcr4S01850.80, Jcr4S01852.20, Jcr4S01853.40, Jcr4S01855.30, Jcr4S01858.40, Jcr4S01861.40, Jcr4S01862.10, Jcr4S01866.100, Jcr4S01866.120,
Jcr4S01866.70, Jcr4S01869.70, Jcr4S01876.50, Jcr4S01876.70, Jcr4S01880.30, Jcr4S01880.80, Jcr4S01880.90, Jcr4S01884.110, Jcr4S01887.20, Jcr4S01894.30, Jcr4S01901.40, Jcr4S01901.60, Jcr4S01905.20, Jcr4S01905.40, Jcr4S01906.50, Jcr4S01906.70, Jcr4S01908.10, Jcr4S01919.30, Jcr4S01921.30, Jcr4S01921.40, Jcr4S01922.10, Jcr4S01923.20, Jcr4S01927.30, Jcr4S01927.50, Jcr4S01932.20,
Jcr4S01936.50, Jcr4S01936.70, Jcr4S01937.10, Jcr4S01938.20, Jcr4S01939.50, Jcr4S01943.40, Jcr4S01944.100, Jcr4S01944.80, Jcr4S01944.90, Jcr4S01945.10, Jcr4S01945.40, Jcr4S01954.40, Jcr4S01956.20, Jcr4S01958.20, Jcr4S01962.90, Jcr4S01964.20, Jcr4S01973.30, Jcr4S01974.20, Jcr4S01975.20, Jcr4S01977.10, Jcr4S01977.20, Jcr4S01977.30, Jcr4S01987.10, Jcr4S01988.20, Jcr4S01990.30,
Jcr4S01994.50, Jcr4S01994.80, Jcr4S01996.20, Jcr4S02000.30, Jcr4S02000.40, Jcr4S02002.20, Jcr4S02003.10, Jcr4S02007.30, Jcr4S02009.30, Jcr4S02014.10, Jcr4S02017.50, Jcr4S02020.50, Jcr4S02023.30, Jcr4S02024.50, Jcr4S02026.20, Jcr4S02026.30, Jcr4S02027.30, Jcr4S02039.10, Jcr4S02039.40, Jcr4S02039.50, Jcr4S02041.30, Jcr4S02053.20, Jcr4S02056.10, Jcr4S02057.10, Jcr4S02065.40,
Jcr4S02066.10, Jcr4S02069.20, Jcr4S02070.20, Jcr4S02081.40, Jcr4S02081.60, Jcr4S02083.20, Jcr4S02089.30, Jcr4S02091.10, Jcr4S02091.30, Jcr4S02092.50, Jcr4S02094.30, Jcr4S02095.10, Jcr4S02098.10, Jcr4S02102.40, Jcr4S02103.20, Jcr4S02106.40, Jcr4S02106.90, Jcr4S02110.70, Jcr4S02113.10, Jcr4S02113.30, Jcr4S02119.10, Jcr4S02124.10, Jcr4S02129.30, Jcr4S02131.10, Jcr4S02131.20,
Jcr4S02131.30, Jcr4S02131.40, Jcr4S02132.30, Jcr4S02133.20, Jcr4S02133.40, Jcr4S02137.30, Jcr4S02139.50, Jcr4S02140.10, Jcr4S02140.30, Jcr4S02144.10, Jcr4S02145.20, Jcr4S02145.30, Jcr4S02146.30, Jcr4S02154.20, Jcr4S02156.30, Jcr4S02162.20, Jcr4S02168.10, Jcr4S02168.20, Jcr4S02169.30, Jcr4S02169.40, Jcr4S02178.10, Jcr4S02187.20, Jcr4S02189.40, Jcr4S02189.50, Jcr4S02190.70,
Jcr4S02193.10, Jcr4S02196.90, Jcr4S02201.20, Jcr4S02205.20, Jcr4S02210.10, Jcr4S02216.40, Jcr4S02216.50, Jcr4S02222.20, Jcr4S02222.30, Jcr4S02227.10, Jcr4S02227.30, Jcr4S02229.20, Jcr4S02230.10, Jcr4S02243.10, Jcr4S02244.10, Jcr4S02245.50, Jcr4S02245.80, Jcr4S02246.50, Jcr4S02247.20, Jcr4S02249.20, Jcr4S02261.60, Jcr4S02269.10, Jcr4S02270.30, Jcr4S02275.10, Jcr4S02275.20,
Jcr4S02275.40, Jcr4S02275.50, Jcr4S02275.60, Jcr4S02279.10, Jcr4S02280.10, Jcr4S02282.20, Jcr4S02287.20, Jcr4S02287.50, Jcr4S02288.50, Jcr4S02290.60, Jcr4S02291.30, Jcr4S02291.40, Jcr4S02291.50, Jcr4S02294.20, Jcr4S02301.20, Jcr4S02307.10, Jcr4S02308.70, Jcr4S02312.80, Jcr4S02313.30, Jcr4S02320.10, Jcr4S02321.50, Jcr4S02323.10, Jcr4S02327.40, Jcr4S02329.50, Jcr4S02329.60,
Jcr4S02331.40, Jcr4S02332.50, Jcr4S02332.60, Jcr4S02336.20, Jcr4S02337.10, Jcr4S02344.10, Jcr4S02346.30, Jcr4S02350.30, Jcr4S02351.40, Jcr4S02352.30, Jcr4S02357.80, Jcr4S02357.90, Jcr4S02358.30, Jcr4S02363.10, Jcr4S02364.20, Jcr4S02365.10, Jcr4S02369.40, Jcr4S02370.50, Jcr4S02370.90, Jcr4S02371.20, Jcr4S02371.40, Jcr4S02372.30, Jcr4S02377.20, Jcr4S02377.40, Jcr4S02379.10,
Jcr4S02382.30, Jcr4S02384.40, Jcr4S02387.20, Jcr4S02392.10, Jcr4S02396.20, Jcr4S02397.10, Jcr4S02403.20, Jcr4S02405.50, Jcr4S02411.10, Jcr4S02411.20, Jcr4S02411.50, Jcr4S02423.20, Jcr4S02433.10, Jcr4S02433.90, Jcr4S02437.10, Jcr4S02437.40, Jcr4S02438.10, Jcr4S02438.20, Jcr4S02444.20, Jcr4S02445.40, Jcr4S02447.20, Jcr4S02456.70, Jcr4S02458.10, Jcr4S02459.10, Jcr4S02463.20,
Jcr4S02463.80, Jcr4S02464.50, Jcr4S02464.60, Jcr4S02478.30, Jcr4S02480.20, Jcr4S02482.20, Jcr4S02483.10, Jcr4S02483.60, Jcr4S02485.10, Jcr4S02490.50, Jcr4S02502.40, Jcr4S02506.10, Jcr4S02508.10, Jcr4S02510.20, Jcr4S02510.30, Jcr4S02514.10, Jcr4S02519.10, Jcr4S02521.30, Jcr4S02521.40, Jcr4S02527.10, Jcr4S02530.20, Jcr4S02531.10, Jcr4S02532.40, Jcr4S02532.60, Jcr4S02532.90,
Jcr4S02534.20, Jcr4S02539.10, Jcr4S02539.80, Jcr4S02541.50, Jcr4S02542.10, Jcr4S02542.20, Jcr4S02542.30, Jcr4S02542.60, Jcr4S02543.20, Jcr4S02545.10, Jcr4S02548.20, Jcr4S02551.40, Jcr4S02553.20, Jcr4S02558.40, Jcr4S02558.60, Jcr4S02558.70, Jcr4S02561.10, Jcr4S02561.20, Jcr4S02566.10, Jcr4S02566.20, Jcr4S02566.30, Jcr4S02568.60, Jcr4S02569.30, Jcr4S02569.40, Jcr4S02570.10,
Jcr4S02571.30, Jcr4S02577.10, Jcr4S02581.20, Jcr4S02586.30, Jcr4S02589.20, Jcr4S02590.30, Jcr4S02592.40, Jcr4S02592.50, Jcr4S02593.70, Jcr4S02595.10, Jcr4S02596.30, Jcr4S02597.40, Jcr4S02603.10, Jcr4S02603.40, Jcr4S02607.20, Jcr4S02612.10, Jcr4S02615.20, Jcr4S02617.30, Jcr4S02621.10, Jcr4S02624.30, Jcr4S02632.30, Jcr4S02633.30, Jcr4S02633.40, Jcr4S02638.40, Jcr4S02641.10,
Jcr4S02649.20, Jcr4S02650.30, Jcr4S02650.60, Jcr4S02652.100, Jcr4S02652.70, Jcr4S02653.10, Jcr4S02654.10, Jcr4S02655.50, Jcr4S02659.10, Jcr4S02662.10, Jcr4S02665.10, Jcr4S02667.20, Jcr4S02672.20, Jcr4S02674.60, Jcr4S02685.10, Jcr4S02688.20, Jcr4S02695.30, Jcr4S02701.20, Jcr4S02703.10, Jcr4S02709.10, Jcr4S02719.30, Jcr4S02720.10, Jcr4S02729.30, Jcr4S02733.20, Jcr4S02734.60,
Jcr4S02734.70, Jcr4S02737.10, Jcr4S02741.50, Jcr4S02742.10, Jcr4S02743.20, Jcr4S02744.40, Jcr4S02746.20, Jcr4S02748.30, Jcr4S02750.20, Jcr4S02750.30, Jcr4S02750.50, Jcr4S02751.70, Jcr4S02759.50, Jcr4S02761.30, Jcr4S02762.60, Jcr4S02763.20, Jcr4S02764.10, Jcr4S02765.10, Jcr4S02765.20, Jcr4S02765.30, Jcr4S02769.50, Jcr4S02770.40, Jcr4S02777.20, Jcr4S02780.20, Jcr4S02781.50,
Jcr4S02785.30, Jcr4S02790.10, Jcr4S02791.10, Jcr4S02791.40, Jcr4S02794.30, Jcr4S02796.30, Jcr4S02799.10, Jcr4S02799.20, Jcr4S02801.20, Jcr4S02802.30, Jcr4S02805.20, Jcr4S02805.30, Jcr4S02810.10, Jcr4S02821.10, Jcr4S02822.10, Jcr4S02822.20, Jcr4S02823.20, Jcr4S02824.20, Jcr4S02827.10, Jcr4S02830.10, Jcr4S02831.10, Jcr4S02838.60, Jcr4S02840.10, Jcr4S02840.40, Jcr4S02842.10,
Jcr4S02843.140, Jcr4S02848.30, Jcr4S02848.50, Jcr4S02850.10, Jcr4S02858.10, Jcr4S02859.10, Jcr4S02859.30, Jcr4S02860.20, Jcr4S02862.10, Jcr4S02866.40, Jcr4S02867.30, Jcr4S02869.40, Jcr4S02869.50, Jcr4S02869.70, Jcr4S02869.80, Jcr4S02871.10, Jcr4S02875.40, Jcr4S02878.10, Jcr4S02887.10, Jcr4S02887.20, Jcr4S02898.60, Jcr4S02898.80, Jcr4S02905.20, Jcr4S02918.20, Jcr4S02920.20,
Jcr4S02921.20, Jcr4S02922.30, Jcr4S02923.20, Jcr4S02923.30, Jcr4S02924.40, Jcr4S02924.50, Jcr4S02932.10, Jcr4S02936.20, Jcr4S02938.30, Jcr4S02940.20, Jcr4S02940.70, Jcr4S02947.50, Jcr4S02947.80, Jcr4S02951.30, Jcr4S02954.10, Jcr4S02954.20, Jcr4S02955.20, Jcr4S02959.10, Jcr4S02962.20, Jcr4S02977.20, Jcr4S02979.30, Jcr4S02981.40, Jcr4S02984.10, Jcr4S02989.50, Jcr4S02992.40,
Jcr4S02995.30, Jcr4S02999.20, Jcr4S03000.10, Jcr4S03006.10, Jcr4S03019.30, Jcr4S03021.10, Jcr4S03021.30, Jcr4S03023.20, Jcr4S03025.20, Jcr4S03035.10, Jcr4S03036.10, Jcr4S03036.30, Jcr4S03039.30, Jcr4S03041.20, Jcr4S03043.30, Jcr4S03043.60, Jcr4S03044.20, Jcr4S03044.70, Jcr4S03046.30, Jcr4S03051.40, Jcr4S03051.60, Jcr4S03053.30, Jcr4S03053.40, Jcr4S03056.10, Jcr4S03058.60
